Pantothenate and CoA biosynthesis in unclassified Prevotellaceae (metagenomic species pangenome msp_0667)
Subsystem of Gut microbiome atlas model msp_0667, a genome-scale metabolic model of unclassified Prevotellaceae (metagenomic species pangenome msp_0667). It holds 12 reactions.
The model file names no subsystems; reactions are grouped by the subsystem or pathway that their identifiers have in BiGG, VMH, KEGG or MetaCyc, so a group may be only a fragment of its pathway.

reaction | equation | compartment | EC | gene rule | PMID
rxn00003: 2-Acetolactate pyruvate-lyase (carboxylating) | 2 Pyruvate + H+ -> CO2 + ALCTT | cytosol | 2.2.1.6, 4.1.3.18 | - | -
rxn02186: 2,3-Dihydroxy-3-methylbutanoate:NADP+ oxidoreductase (isomerizing) | NADPH + H+ + ALCTT -> NADP + 2,3-Dihydroxy-isovalerate | cytosol | 1.1.1.86 | - | -
rxn00898: 2,3-Dihydroxy-3-methylbutanoate hydro-lyase | 2,3-Dihydroxy-isovalerate -> H2O + 3-Methyl-2-oxobutanoate | cytosol | 4.2.1.9 | - | -
rxn00912: 5,10-Methylenetetrahydrofolate:3-methyl-2-oxobutanoate | H2O + 3-Methyl-2-oxobutanoate + 5-10-Methylenetetrahydrofolate <-> Tetrahydrofolate + 2-Dehydropantoate | cytosol | 2.1.2.11 | - | -
rxn02128: ATP:pantothenate 4'-phosphotransferase | ATP + Pantetheine -> ADP + Phosphopantetheine | cytosol | 2.7.1.33, 2.7.1.34 | - | -
rxn02175: ATP:pantetheine-4'-phosphate adenylyltransferase | ATP + Phosphopantetheine <-> PPi + Dephospho-CoA | cytosol | 2.7.7.3 | - | -
rxn00100: ATP:dephospho-CoA 3'-phosphotransferase | ATP + Dephospho-CoA -> ADP + CoA | cytosol | 2.7.1.24 | - | -
rxn03047: ATP:pantothenate 4'-phosphotransferase | ATP + N-Pantothenoylcysteine <-> ADP + (R)-4'-Phosphopantothenoyl-L-cysteine | cytosol | 2.7.1.33 | - | -
rxn02341: N-[(R)-4'-Phosphopantothenoyl]-L-cysteine carboxy-lyase | H+ + (R)-4'-Phosphopantothenoyl-L-cysteine -> CO2 + Phosphopantetheine | cytosol | 4.1.1.36 | - | -
rxn06023: CoA:apo-[acyl-carrier-protein] pantetheinephosphotransferase | CoA + apo-ACP -> Adenosine 3-5-bisphosphate + ACP | cytosol | 2.7.8.7 | - | -
rxn12510: ATP:pantothenate 4'-phosphotransferase | ATP + PAN -> ADP + 4-phosphopantothenate | cytosol | 2.7.1.33 | - | -
rxn09177: phosphopantothenate-cysteine ligase | CTP + L-Cysteine + 4-phosphopantothenate -> PPi + CMP + (R)-4'-Phosphopantothenoyl-L-cysteine | cytosol | 6.3.2.5 | - | -